EMBL GEMs Mucilaginibacter lappiensis ATCC BAA 1855: Nitrogen metabolism
Organism: Mucilaginibacter lappiensis ATCC BAA 1855
7 reactions and 6 genes.
The model file names no subsystems; reactions are grouped by the subsystem or pathway that their identifiers have in BiGG, VMH, KEGG or MetaCyc, so a group may be only a fragment of its pathway.

1. Agmatine deaminase (AGMDA), EC 3.5.3.12
   Agmatine + H2O → H+ + Ammonium + N-Carbamoylputrescine  (cytosol)
   Genes: WP_076377875.1

2. N-carbamoylputrescine amidohydrolase (CBPAH)
   2 H+ + 2 H2O + N-Carbamoylputrescine → Bicarbonate + Ammonium + Putrescine  (cytosol)
   Genes: WP_076377873.1

3. Allantoinase (ALLTN), EC 3.5.2.5
   Allantoin + H2O → Allantoate + H+  (cytosol)
   Genes: WP_076371543.1 or WP_076377150.1

4. GLYCL 2 (GLYCL_2), EC 2.1.2.10
   CO2 + 5,10-Methylenetetrahydrofolate + NADH + Ammonium → Glycine + NAD+ + 5,6,7,8-Tetrahydrofolate  (cytosol)
   Genes: WP_076371230.1

5. Carboxylic acid dissociation (H2CO3D)
   CO2 + H2O ⇌ Carbonic acid  (cytosol)
   Genes: WP_084192338.1

6. Nitrite Reductase (Ubiquinole-8, periplasm) (NTRIR3pp)
   3 Ubiquinol-8 [cytosol] + 2 H+ [periplasm] + Nitrite [periplasm] → 3 Ubiquinone-8 [cytosol] + 2 H2O [periplasm] + Ammonium [periplasm]

7. Ureidoglycolate hydrolase (UGLYCH), EC 3.5.3.19
   2 H+ + H2O + (-)-Ureidoglycolate → CO2 + Glyoxylate + 2 Ammonium  (cytosol)